A KEGG organism pathway
Organism: Ruoffia tabacinasalis (Prokaryotes > Bacteria > Bacilli > Ruoffia)
The steps and any description are KEGG's general ones. This genome's genes are matched to them by orthology.
Only part of this genome's gene assignments is listed here.

[Reaction sequence 1]
Step 1: Pyruvate => (S)-2-Acetolactate. (S)-2-Acetolactate + CO2 <=> 2 Pyruvate (R00226, EC 2.2.1.6). Catalysed by acetolactate synthase I/II/III large subunit: ilvB (VQP54_08035); acetolactate synthase I/III small subunit: ilvN (VQP54_08040).
Step 2: (S)-2-Acetolactate <=> 3-Hydroxy-3-methyl-2-oxobutanoic acid (R05071, EC 1.1.1.86). Catalysed by ketol-acid reductoisomerase: ilvC (VQP54_08045).
Step 3: 3-Hydroxy-3-methyl-2-oxobutanoic acid <=> (R)-2,3-Dihydroxy-3-methylbutanoate. (R)-2,3-Dihydroxy-3-methylbutanoate + NADP+ <=> 3-Hydroxy-3-methyl-2-oxobutanoic acid + NADPH + H+ (R04440, EC 1.1.1.86). Catalysed by ketol-acid reductoisomerase: ilvC.
  Alternative to steps 2-3: (S)-2-Acetolactate => (R)-2,3-Dihydroxy-3-methylbutanoate. (R)-2,3-Dihydroxy-3-methylbutanoate + NADP+ <=> (S)-2-Acetolactate + NADPH + H+ (R04439, EC 1.1.1.86). Catalysed by ketol-acid reductoisomerase: ilvC.
Step 4: (R)-2,3-Dihydroxy-3-methylbutanoate => 3-Methyl-2-oxobutanoic acid. (R)-2,3-Dihydroxy-3-methylbutanoate <=> 3-Methyl-2-oxobutanoic acid + H2O (R04441, EC 4.2.1.9). Catalysed by dihydroxy-acid dehydratase: ilvD (VQP54_08030).
Step 5: 3-Methyl-2-oxobutanoic acid => L-Valine. L-Valine + 2-Oxoglutarate <=> 3-Methyl-2-oxobutanoic acid + L-Glutamate (R01214, EC 2.6.1.42). Catalysed by branched-chain amino acid aminotransferase: VQP54_04070.
Step 6: New starting compound: 2-Oxobutanoate => (S)-2-Aceto-2-hydroxybutanoate. Pyruvate + 2-Oxobutanoate <=> (S)-2-Aceto-2-hydroxybutanoate + CO2 (R08648, EC 2.2.1.6). Catalysed by acetolactate synthase I/II/III large subunit: ilvB; acetolactate synthase I/III small subunit: ilvN.
Step 7: (S)-2-Aceto-2-hydroxybutanoate <=> (R)-3-Hydroxy-3-methyl-2-oxopentanoate (R05069, EC 1.1.1.86). Catalysed by ketol-acid reductoisomerase: ilvC.
Step 8: (R)-3-Hydroxy-3-methyl-2-oxopentanoate <=> (R)-2,3-Dihydroxy-3-methylpentanoate. (R)-2,3-Dihydroxy-3-methylpentanoate + NADP+ <=> (R)-3-Hydroxy-3-methyl-2-oxopentanoate + NADPH + H+ (R05068, EC 1.1.1.86). Catalysed by ketol-acid reductoisomerase: ilvC.
Step 9: (R)-2,3-Dihydroxy-3-methylpentanoate => (S)-3-Methyl-2-oxopentanoic acid. (R)-2,3-Dihydroxy-3-methylpentanoate <=> (S)-3-Methyl-2-oxopentanoic acid + H2O (R05070, EC 4.2.1.9). Catalysed by dihydroxy-acid dehydratase: ilvD.
Step 10: (S)-3-Methyl-2-oxopentanoic acid => L-Isoleucine. L-Isoleucine + 2-Oxoglutarate <=> (S)-3-Methyl-2-oxopentanoic acid + L-Glutamate (R02199, EC 2.6.1.42). Catalysed by branched-chain amino acid aminotransferase: VQP54_04070.

[Reaction sequence 2 (genes listed for only part of it)]
Step 1: Pyruvate => (R)-2-Methylmalate. Reaction R07399.
Step 2: (R)-2-Methylmalate => 2-Methylmaleate. (R)-2-Methylmalate <=> 2-Methylmaleate + H2O (R03896, EC 4.2.1.35). Catalysed by 3-isopropylmalate/(R)-2-methylmalate dehydratase large subunit: leuC (VQP54_08075); 3-isopropylmalate/(R)-2-methylmalate dehydratase small subunit: leuD (VQP54_08080).
Step 3: 2-Methylmaleate => D-erythro-3-Methylmalate. 2-Methylmaleate + H2O <=> D-erythro-3-Methylmalate (R03898, EC 4.2.1.35). Catalysed by 3-isopropylmalate/(R)-2-methylmalate dehydratase large subunit: leuC; 3-isopropylmalate/(R)-2-methylmalate dehydratase small subunit: leuD.
Step 4: D-erythro-3-Methylmalate => 2-Oxobutanoate. 2-Oxobutanoate + CO2 + NADH + H+ <=> D-erythro-3-Methylmalate + NAD+ (R00994, EC 1.1.1.85). Catalysed by 3-isopropylmalate dehydrogenase: leuB (VQP54_08070).

[Reaction sequence 3 (genes listed for only part of it)]
Step 1: 3-Methyl-2-oxobutanoic acid + Acetyl-CoA => alpha-Isopropylmalate. Reaction R01213.
Step 2: alpha-Isopropylmalate <=> (2R,3S)-3-Isopropylmalate. alpha-Isopropylmalate <=> 2-Isopropylmaleate + H2O (R03968, EC 4.2.1.33). Catalysed by 3-isopropylmalate/(R)-2-methylmalate dehydratase large subunit: leuC; 3-isopropylmalate/(R)-2-methylmalate dehydratase small subunit: leuD. Then: (2R,3S)-3-Isopropylmalate <=> 2-Isopropylmaleate + H2O (R04001, EC 4.2.1.33). Catalysed by 3-isopropylmalate/(R)-2-methylmalate dehydratase large subunit: leuC; 3-isopropylmalate/(R)-2-methylmalate dehydratase small subunit: leuD.
Step 3: (2R,3S)-3-Isopropylmalate => 4-Methyl-2-oxopentanoate. (2R,3S)-3-Isopropylmalate + NAD+ <=> (2S)-2-Isopropyl-3-oxosuccinate + NADH + H+ (R04426, EC 1.1.1.85). Catalysed by 3-isopropylmalate dehydrogenase: leuB. Then: 4-Methyl-2-oxopentanoate + CO2 <=> (2S)-2-Isopropyl-3-oxosuccinate (R01652). Non-enzymatic.

[Further reactions]
  L-Threonine => 2-Oxobutanoate. L-Threonine <=> 2-Oxobutanoate + Ammonia (R00996, EC 4.3.1.19). Catalysed by threonine dehydratase: ilvA (VQP54_08015).
  L-Leucine <=> 4-Methyl-2-oxopentanoate. L-Leucine + 2-Oxoglutarate <=> 4-Methyl-2-oxopentanoate + L-Glutamate (R01090, EC 2.6.1.42). Catalysed by branched-chain amino acid aminotransferase: VQP54_04070.

Name of this pathway: Valine, leucine and isoleucine biosynthesis - Ruoffia tabacinasalis
KEGG pathway rtf00290
Class: Metabolism > Amino acid metabolism

[Modules complete in this genome]
  Valine/isoleucine biosynthesis, pyruvate => valine / 2-oxobutanoate => isoleucine (M00019)
  Isoleucine biosynthesis, threonine => 2-oxobutanoate => isoleucine (M00570)
